A KEGG organism pathway
Organism: Pseudoduganella lutea (Prokaryotes > Bacteria > Betaproteobacteria > Pseudoduganella)
Genes are placed on KEGG's reference pathway by orthology. The organism may not use every step.
Only part of this genome's gene assignments is listed here.

[Reactions]
* D-Glucose 1-phosphate => UDP-glucose. UTP + D-Glucose 1-phosphate <=> Diphosphate + UDP-glucose (R00289, EC 2.7.7.9). Catalysed by UTP--glucose-1-phosphate uridylyltransferase: galU (EWM63_24305).
* Starch => D-Glucose 1-phosphate. Starch + Orthophosphate <=> Amylose + D-Glucose 1-phosphate (R02111, EC 2.4.1.1). Catalysed by pullulanase: EWM63_18270.
* D-Glucose 1-phosphate => CDP-glucose. CTP + D-Glucose 1-phosphate <=> Diphosphate + CDP-glucose (R00956, EC 2.7.7.33). Catalysed by glucose-1-phosphate cytidylyltransferase: rfbF (EWM63_14300).
* D-Glucose 6-phosphate <=> D-Fructose 6-phosphate (R00771, EC 5.3.1.9). Catalysed by glucose-6-phosphate isomerase: EWM63_19320.
* Cellobiose => D-Glucose. Cellobiose + H2O <=> 2 D-Glucose (R00306, EC 3.2.1.21). Catalysed by beta-glucosidase: EWM63_01685, EWM63_01940, EWM63_15465, EWM63_21145, EWM63_30720; beta-glucosidase: EWM63_03155, EWM63_18450.
* Cellulose => Cellodextrin. Cellulose + H2O <=> Cellulose + Cellodextrin (R11307, EC 3.2.1.4). Catalysed by endoglucanase: EWM63_07680.
* Cellodextrin => Cellobiose + D-Glucose. Cellodextrin + (n-2) H2O <=> (n-2) D-Glucose + Cellobiose (R02887, EC 3.2.1.21). Catalysed by beta-glucosidase: EWM63_01685, EWM63_01940, EWM63_15465, EWM63_21145, EWM63_30720; beta-glucosidase: EWM63_03155, EWM63_18450.
* Cellodextrin <=> Cellobiose (R11308, EC 3.2.1.4). Catalysed by endoglucanase: EWM63_07680.
* Sucrose => Sucrose 6-phosphate. Sucrose + Protein N(pi)-phospho-L-histidine <=> Sucrose 6-phosphate + Protein histidine (R00811, EC 2.7.1.211). Catalysed by sucrose PTS system EIIBCA or EIIBC component: EWM63_06950.
* Sucrose => D-Fructose + Amylose. Sucrose + Amylose <=> D-Fructose + Amylose (R01823, EC 2.4.1.4). Catalysed by amylosucrase: EWM63_07985.
* beta-D-Glucoside => D-Glucose. beta-D-Glucoside + H2O <=> D-Glucose + ROH (R03527, EC 3.2.1.21). Catalysed by beta-glucosidase: EWM63_01685, EWM63_01940, EWM63_15465, EWM63_21145, EWM63_30720; beta-glucosidase: EWM63_03155, EWM63_18450.

Name of this pathway: Starch and sucrose metabolism - Pseudoduganella lutea
KEGG pathway plue00500
Class: Metabolism > Carbohydrate metabolism
